# Solute transport > carrier-mediated transport > CDF superfamily > CDF family > iron/zinc cation transporter (Fe/Zn-CDF)

Organism: Trochodendron aralioides
Source: MapMan bin assignment (PLAZA 5.0)

Genes assigned to this bin (1):
- TAR365G0282

Identifier: 24.2.9.2.1
Parent bin: Solute transport > carrier-mediated transport > CDF superfamily > CDF family
